Flagellar assembly - Maioricimonas rarisocia
KEGG pathway mri02040
Organism: Maioricimonas rarisocia (Prokaryotes > Bacteria > Planctomycetota > Maioricimonas)
The steps and any description are KEGG's general ones. This genome's genes are matched to them by orthology.
Class: Cellular Processes > Cell motility

Genes:
* Mal4_46100: flagellar hook-basal body protein FliE [K02408]
* fliF (Mal4_46090): Flagellar M-ring protein [K02409]
* fliG_1 (Mal4_46080): Flagellar motor switch protein FliG [K02410]
* Mal4_46070: flagellar assembly protein H [K02411]
* yscN (Mal4_46060): putative ATP synthase YscN [K02412; EC 7.4.2.8]
* Mal4_46050: Flagellar FliJ protein [K02413]
* Mal4_45870: flagellar basal body-associated protein FliL [K02415]
* fliM (Mal4_45860): Flagellar motor switch protein FliM [K02416]
* fliN (Mal4_45850): Flagellar motor switch protein FliN [K02417]
* Mal4_50480: Flagellar biosynthesis protein, FliO [K02418]
* fliP_1 (Mal4_45830): Flagellar biosynthetic protein FliP precursor [K02419]
* fliP_2 (Mal4_50490): Flagellar biosynthetic protein FliP precursor [K02419]
* fliQ_1 (Mal4_46030): Flagellar biosynthetic protein FliQ [K02420]
* fliQ_2 (Mal4_50500): Flagellar biosynthetic protein FliQ [K02420]
* Mal4_46020: flagellar biosynthesis protein FliR [K02421]
* Mal4_50510: flagellar biosynthesis protein FliR [K02421]
* flhA_1 (Mal4_45820): Flagellar biosynthesis protein FlhA [K02400]
* flhA_2 (Mal4_54710): Flagellar biosynthesis protein FlhA [K02400]
* flhB_1 (Mal4_46010): Flagellar biosynthetic protein FlhB [K02401]
* flhB_2 (Mal4_50520): Flagellar biosynthetic protein FlhB [K02401]
* Mal4_45900: flagellar basal body P-ring biosynthesis protein FlgA [K02386]
* flgB (Mal4_46120): Flagellar basal body rod protein FlgB [K02387]
* flgC (Mal4_46110): Flagellar basal-body rod protein FlgC [K02388]
* flgD (Mal4_45750): Basal-body rod modification protein FlgD [K02389]
* flgE (Mal4_45760): Flagellar hook protein FlgE [K02390]
* flgG_2 (Mal4_45880): Flagellar basal-body rod protein FlgG [K02391]
* flgG_3 (Mal4_45890): Flagellar basal-body rod protein FlgG [K02392]
* flgH (Mal4_45910): Flagellar L-ring protein precursor [K02393]
* flgI (Mal4_45920): Flagellar P-ring protein precursor [K02394]
* flgJ (Mal4_45930): Peptidoglycan hydrolase FlgJ [K02395]
* flgK (Mal4_45950): Flagellar hook-associated protein 1 [K02396]
* Mal4_45960: flagellar hook-associated protein FlgL [K02397]
* hag (Mal4_45680): Flagellin [K02406]
* fliD (Mal4_45670): Flagellar hook-associated protein 2 [K02407]
* Mal4_45660: hypothetical protein [K02422]
* pomA (Mal4_46000): Chemotaxis protein PomA [K02556]
* Mal4_45990: flagellar motor protein MotB [K02557]
* Mal4_34850: Anti-sigma-28 factor, FlgM [K02398]
* sigA_1 (Mal4_21000): RNA polymerase sigma factor SigA [K03086]
* hrdB (Mal4_21210): RNA polymerase principal sigma factor HrdB [K03086]
* sigA_2 (Mal4_26060): RNA polymerase sigma factor SigA [K03086]
* sigA_3 (Mal4_43110): RNA polymerase sigma factor SigA [K03086]
* rpoS (Mal4_44170): RNA polymerase sigma factor RpoS [K03086]
* rpoN (Mal4_27630): RNA polymerase sigma-54 factor [K03092]
* fliA_1 (Mal4_45800): RNA polymerase sigma factor FliA [K02405]
* fliA_2 (Mal4_54730): RNA polymerase sigma factor FliA [K02405]
